Organism: Arabidopsis thaliana
Source: MapMan bin assignment (PLAZA 5.0)

Genes assigned to this bin (3):
- FACT (HXXXD-type acyl-transferase family protein)
- RWP1 (HXXXD-type acyl-transferase family protein)
- DCF (HXXXD-type acyl-transferase family protein)

MapMan bin: Cell wall organisation > cutin and suberin > alkyl-hydrocinnamate biosynthesis > feruroyl-coenzyme A transferase
Identifier: 21.9.2.1
Parent bin: Cell wall organisation > cutin and suberin > alkyl-hydrocinnamate biosynthesis
